Clusters of the STRING functional association network
Organism: Pseudoalteromonas rubra
Each line gives the genes, then the name.

ALU41850.1, ALU41851.1, ALU41852.1, ALU41853.1, ALU41854.1, ALU41855.1, ALU41883.1, ALU41884.1, ALU41885.1, ALU41886.1, ALU41887.1, ALU41888.1, ALU41889.1, ALU41890.1, ALU41891.1, ALU41892.1, ALU41893.1, ALU45171.1, ALU45222.1, ALU45573.1, ALU45574.1, ALU45575.1, ALU45576.1, ALU45577.1, ALU45578.1, ALU45579.1, ALU45715.1 -> Mixed, incl. Cryptochrome/DNA photolyase, FAD-binding domain-like superfamily, and Flavin reductase like domain
ALU41883.1, ALU41884.1, ALU41885.1, ALU41886.1, ALU41887.1, ALU41888.1, ALU41889.1, ALU41890.1, ALU41891.1, ALU41892.1, ALU41893.1, ALU45573.1, ALU45574.1, ALU45575.1, ALU45576.1, ALU45577.1, ALU45578.1, ALU45579.1 -> Mostly uncharacterized, incl. Response to UV, and DNA condensation
ALU41883.1, ALU41884.1, ALU41885.1, ALU41886.1, ALU41887.1, ALU41888.1, ALU41889.1, ALU41890.1, ALU41891.1, ALU41892.1, ALU41893.1 -> Mostly uncharacterized, incl. ChrR-like cupin domain, and Lon protease, N-terminal domain superfamily
ALU41886.1, ALU41887.1, ALU41888.1, ALU41889.1, ALU41890.1, ALU41893.1 -> Mixed, incl. Cyclopropane-fatty-acyl-phospholipid synthase activity, and SnoaL-like domain
ALU45573.1, ALU45574.1, ALU45575.1, ALU45576.1, ALU45577.1, ALU45578.1, ALU45579.1 -> Mixed, incl. Response to UV, and DNA condensation
holB, ALU42326.1, holA, ALU42764.1, ALU42765.1, ALU43641.1, ALU44188.1, AT705_18040, ALU45145.1, dnaE, ALU45351.1 -> DNA polymerase activity
ALU41850.1, ALU41851.1, ALU41852.1, ALU41853.1, ALU45171.1, ALU45715.1 -> Cryptochrome/DNA photolyase, FAD-binding domain-like superfamily, and Alpha/beta hydrolase family
ALU41985.1, ALU44977.1, ALU42409.1, ALU42410.1, ALU42411.1, ALU42490.1, ALU42510.1, ALU42511.1, ALU42512.1, ALU42513.1, ALU42514.1, ALU42515.1, ALU42847.1, ALU42848.1, ALU42849.1, ALU45017.1, ALU42850.1, ALU42874.1, ALU42875.1, ALU42876.1, ALU42903.1, ALU43105.1, ALU43412.1, ALU43471.1, ALU43472.1, ALU43473.1, ALU43475.1, ALU43476.1, ALU43477.1, ALU43811.1, ALU44703.1, ALU45156.1, ALU45361.1, ALU45362.1, codB, ALU45363.1, ALU45364.1, ALU45365.1, ALU45366.1, ALU45536.1, ALU45639.1, ALU45640.1, ALU45811.1, ALU45828.1 -> Mostly uncharacterized, incl. Fatty acid hydroxylase, and Lactone catabolic process
ALU41985.1, ALU44977.1, ALU42409.1, ALU42410.1, ALU42411.1, ALU42490.1, ALU42510.1, ALU42511.1, ALU42512.1, ALU42513.1, ALU42514.1, ALU42515.1, ALU42847.1, ALU42848.1, ALU42849.1, ALU45017.1, ALU42850.1, ALU42874.1, ALU42875.1, ALU42876.1, ALU42903.1, ALU43105.1, ALU43412.1, ALU43811.1, ALU44703.1, ALU45156.1, ALU45361.1, ALU45362.1, codB, ALU45363.1, ALU45364.1, ALU45365.1, ALU45366.1, ALU45536.1, ALU45639.1, ALU45640.1, ALU45811.1, ALU45828.1 -> Mostly uncharacterized, incl. Fatty acid hydroxylase, and Lactone catabolic process
ALU44977.1, ALU42409.1, ALU42410.1, ALU42411.1, ALU42847.1, ALU42848.1, ALU42849.1, ALU45017.1, ALU42850.1, ALU42874.1, ALU42875.1, ALU42876.1, ALU42903.1, ALU43412.1, ALU43811.1, ALU44703.1, ALU45156.1, ALU45536.1, ALU45828.1 -> Mixed, incl. Acyltransferase family, and Fatty acid hydroxylase
ALU44977.1, ALU42411.1, ALU42847.1, ALU42848.1, ALU42849.1, ALU45017.1, ALU42850.1, ALU42903.1, ALU43412.1, ALU43811.1, ALU44703.1, ALU45156.1, ALU45536.1, ALU45828.1 -> Mixed, incl. Acyltransferase family, and Biosynthesis of unsaturated fatty acids
ALU44977.1, ALU42847.1, ALU42848.1, ALU42849.1, ALU45017.1 -> Mixed, incl. Lactone catabolic process, and Polyketide cyclase/dehydrase
holB, ALU42326.1, holA, ALU43641.1, dnaE -> DNA polymerase III complex
ALU42903.1, ALU43412.1, ALU44703.1, ALU45536.1, ALU45828.1 -> Mixed, incl. Thioesterase-like superfamily, and Penicillin amidase
ALU42409.1, ALU42410.1, ALU42874.1, ALU42875.1, ALU42876.1 -> Mixed, incl. Fatty acid hydroxylase, and Repeats in polycystic kidney disease 1 (PKD1) and other proteins
ALU42490.1, ALU42510.1, ALU42511.1, ALU42512.1, ALU42513.1, ALU42514.1, ALU42515.1, ALU43105.1, ALU45361.1, ALU45362.1, codB, ALU45363.1, ALU45364.1, ALU45365.1, ALU45366.1, ALU45811.1 -> Mixed, incl. Fatty acid hydroxylase, and Xenobiotic export from cell
ALU45361.1, ALU45362.1, codB, ALU45364.1, ALU45365.1, ALU45366.1, ALU45811.1 -> Mixed, incl. Fatty acid hydroxylase, and Nucleobase transport
ALU42510.1, ALU42511.1, ALU42512.1, ALU42513.1, ALU43105.1 -> Mixed, incl. Nucleoplasm, and Fatty acid hydroxylase
ALU43471.1, ALU43472.1, ALU43473.1, ALU43475.1, ALU43476.1, ALU43477.1 -> Mixed, incl. Glyoxalase-like domain, group 6, and Steroid metabolic process
ALU41451.1, ALU41452.1, ALU41453.1, ALU41454.1, ALU41455.1, ALU41521.1, ALU42173.1, ALU42174.1, ALU42175.1, ALU44980.1, ALU42926.1, ALU42930.1, ALU43020.1, ALU44005.1, ALU44006.1, ALU44007.1, ALU44008.1, ALU44009.1, ALU45154.1, ALU44902.1, ALU44903.1, ALU45155.1, ALU44904.1, ALU44905.1, ALU44906.1, ALU44907.1, ALU44908.1 -> Mixed, incl. Cation/H+ exchanger, and HxlR-like helix-turn-helix
ALU41451.1, ALU41452.1, ALU41453.1, ALU41454.1, ALU41455.1, ALU41521.1, ALU42926.1, ALU42930.1, ALU43020.1, ALU44005.1, ALU44006.1, ALU44007.1, ALU44008.1, ALU44009.1, ALU45154.1 -> Mixed, incl. Cation/H+ exchanger, and ATP-grasp fold, RimK-type
ALU41454.1, ALU41521.1, ALU42926.1, ALU42930.1, ALU43020.1, ALU45154.1 -> TrkA-N domain, and Flavodoxin-like fold
ALU44005.1, ALU44006.1, ALU44007.1, ALU44008.1, ALU44009.1 -> ATP-grasp fold, RimK-type, and ArgE/DapE/ACY1/CPG2/YscS, conserved site
ALU42173.1, ALU42174.1, ALU42175.1, ALU44980.1, ALU44902.1, ALU44903.1, ALU45155.1, ALU44904.1, ALU44905.1, ALU44906.1, ALU44907.1, ALU44908.1 -> Mixed, incl. HxlR-like helix-turn-helix, and Ion channel
ALU45155.1, ALU44904.1, ALU44905.1, ALU44906.1, ALU44907.1 -> Mixed, incl. Flavodoxin-like fold, and DSBA-like thioredoxin domain
ALU42173.1, ALU42174.1, ALU42175.1, ALU44980.1, ALU44908.1 -> HxlR-like helix-turn-helix, and ChrR-like cupin domain
ALU41722.1, ALU41723.1, ALU42923.1, ALU42924.1, ALU42925.1, ALU45143.1, ALU44580.1, ALU44581.1, ALU44582.1, ALU44583.1, ALU45829.1, ALU45830.1 -> Mostly uncharacterized, incl. Protein of unknown function (DUF3365), and Serine aminopeptidase, S33
ALU41722.1, ALU41723.1, ALU42923.1, ALU42924.1, ALU42925.1, ALU45829.1, ALU45830.1 -> Mixed, incl. Serine aminopeptidase, S33, and Inorganic anion transmembrane transporter activity
ALU45143.1, ALU44580.1, ALU44581.1, ALU44582.1, ALU44583.1 -> Mixed, incl. Protein of unknown function (DUF3365), and DNA binding HTH domain, AraC-type
ALU41478.1, ALU41479.1, ALU41480.1, ALU41481.1, ALU41482.1, fghA, ALU41659.1, ALU41660.1, ALU41824.1, ALU41974.1, ALU41976.1, ALU42088.1, ALU42089.1, ALU42090.1, ALU42091.1, ALU44978.1, ALU42240.1, ALU42241.1, ALU42242.1, ALU42642.1, gloB, ALU42910.1, ALU42911.1, ALU42912.1, ALU43166.1, ALU44422.1, ALU44436.1, ALU44782.1, ALU45426.1, ALU45560.1, ALU45819.1 -> Mixed, incl. Tyrosine metabolism, and Aldehyde catabolic process
fghA, ALU41659.1, ALU41660.1, ALU41824.1, ALU42088.1, ALU42089.1, ALU42090.1, ALU42091.1, ALU44978.1, ALU42240.1, ALU42642.1, gloB, ALU43166.1, ALU44422.1, ALU44782.1, ALU45426.1, ALU45560.1, ALU45819.1 -> Mixed, incl. Tyrosine metabolism, and Aldehyde catabolic process
ALU44978.1, ALU42240.1, ALU42642.1, ALU44422.1, ALU44782.1, ALU45426.1, ALU45819.1 -> Naphthalene degradation, and Flavin containing amine oxidoreductase
ALU41824.1, ALU42088.1, ALU42089.1, ALU42090.1, ALU42091.1, gloB, ALU43166.1, ALU45560.1 -> Mixed, incl. Lactoylglutathione lyase activity, and AsnC-type HTH domain
ALU41478.1, ALU41479.1, ALU41480.1, ALU41481.1, ALU41482.1, ALU41974.1, ALU41976.1, ALU42910.1, ALU42911.1, ALU42912.1, ALU44436.1 -> Mostly uncharacterized, incl. Adenylate cyclase activity, and Helix_turn_helix, Lux Regulon
ALU41974.1, ALU41976.1, ALU42910.1, ALU42911.1, ALU42912.1, ALU44436.1 -> Mixed, incl. Adenylate cyclase activity, and Helix_turn_helix, Lux Regulon
ALU41478.1, ALU41479.1, ALU41480.1, ALU41481.1, ALU41482.1 -> Mixed, incl. Acyltransferase
ALU41602.1, tqsA, ALU41757.1, ALU42041.1, ALU42042.1, ALU42043.1, ALU42044.1, ALU42046.1, ALU42048.1, ALU42049.1, ALU42386.1, ALU42387.1, ALU42388.1, ALU42389.1, ALU42390.1, ALU42391.1, ALU42392.1, ALU43155.1, ALU43357.1, ALU45066.1, ALU43359.1, ALU44882.1 -> Mostly uncharacterized, incl. Intrinsic component of plasma membrane, and Calycin
ALU41602.1, tqsA, ALU41757.1, ALU42386.1, ALU42387.1, ALU42388.1, ALU42389.1, ALU42390.1, ALU42391.1, ALU42392.1, ALU43155.1, ALU43357.1, ALU45066.1, ALU43359.1, ALU44882.1 -> Mostly uncharacterized, incl. Calycin, and Protein kinase domain
ALU42387.1, ALU42388.1, ALU42389.1, ALU42390.1, ALU42392.1 -> Mixed, incl. Protein kinase domain, and Protein serine/threonine phosphatase activity
ALU41602.1, tqsA, ALU42386.1, ALU43357.1, ALU45066.1, ALU43359.1 -> Mixed, incl. Calycin, and AI-2E family transporter
